One subsystem of Path2Models BMID000000141971, a genome-scale metabolic model of Clostridium ljungdahlii (strain ATCC 55383 / DSM 13528 / PETC): 1 reaction and 3 genes.
The model assigns no subsystems; reactions are grouped by the KEGG pathway of their KEGG reaction, so a group may be only a fragment of its pathway. Arrows are two-way because the pipeline did not curate directions.

- H(+) + GDP-alpha-D-mannose + Dolichyl phosphate <=> Dolichyl phosphate D-mannose + GDP(2-) in the intracellular. GDPmannose:dolichyl-phosphate O-beta-D-mannosyltransferase (EC 2.4.1.83), encoded by CLJU_c03960 or CLJU_c04450 or CLJU_c38890. KEGG R01009.

Subsystem: N-Glycan biosynthesis